Lipoic acid metabolism - Blastomonas sp. RAC04
KEGG pathway blas00785
Organism: Blastomonas sp. RAC04 (Prokaryotes > Bacteria > Alphaproteobacteria > Blastomonas)
Projected from a reference pathway through KEGG orthologs, so not all of it need apply to this organism.
Class: Metabolism > Metabolism of cofactors and vitamins

Pyruvate oxidation, pyruvate => acetyl-CoA (module M00307, complete in this genome):
Step 1: Pyruvate + Thiamin diphosphate => 2-(alpha-Hydroxyethyl)thiamine diphosphate. Pyruvate + Thiamin diphosphate <=> 2-(alpha-Hydroxyethyl)thiamine diphosphate + CO2 (R00014, EC 1.2.4.1). Catalysed by pyruvate dehydrogenase E1 component subunit alpha: pdhA (BSY18_578); pyruvate dehydrogenase E1 component subunit beta: BSY18_579; pyruvate dehydrogenase E1 component: BSY18_1469.
Step 2: 2-(alpha-Hydroxyethyl)thiamine diphosphate + Enzyme N6-(lipoyl)lysine <=> [Dihydrolipoyllysine-residue acetyltransferase] S-acetyldihydrolipoyllysine + Thiamin diphosphate (R03270, EC 1.2.4.1). Catalysed by pyruvate dehydrogenase E1 component subunit alpha: pdhA; pyruvate dehydrogenase E1 component subunit beta: BSY18_579; pyruvate dehydrogenase E1 component: BSY18_1469.
Step 3: [Dihydrolipoyllysine-residue acetyltransferase] S-acetyldihydrolipoyllysine => Acetyl-CoA + Enzyme N6-(dihydrolipoyl)lysine. Acetyl-CoA + Enzyme N6-(dihydrolipoyl)lysine <=> CoA + [Dihydrolipoyllysine-residue acetyltransferase] S-acetyldihydrolipoyllysine (R02569, EC 2.3.1.12). Catalysed by pyruvate dehydrogenase E2 component (dihydrolipoyllysine-residue acetyltransferase): BSY18_1020, BSY18_3657.
* Alternative to steps 1-3: Pyruvate => Acetyl-CoA. Pyruvate + CoA + NAD+ <=> Acetyl-CoA + CO2 + NADH + H+ (R00209, EC 1.2.1.104). Catalysed by pyruvate dehydrogenase E1 component subunit alpha: pdhA; pyruvate dehydrogenase E1 component subunit beta: BSY18_579; pyruvate dehydrogenase E1 component: BSY18_1469; dihydrolipoyl dehydrogenase: lpdA (BSY18_1023), BSY18_148, lpdA (BSY18_1632); pyruvate dehydrogenase E2 component (dihydrolipoyllysine-residue acetyltransferase): BSY18_1020, BSY18_3657.
Step 4: Enzyme N6-(dihydrolipoyl)lysine <=> Enzyme N6-(lipoyl)lysine. Enzyme N6-(dihydrolipoyl)lysine + NAD+ <=> Enzyme N6-(lipoyl)lysine + NADH + H+ (R07618, EC 1.8.1.4). Catalysed by dihydrolipoyl dehydrogenase: lpdA, BSY18_148.

Lipoic acid biosynthesis, plants and bacteria, octanoyl-ACP => dihydrolipoyl-E2/H (module M00881, complete in this genome):
Step 1: Octanoyl-[acp] => [Lipoyl-carrier protein E2]-N6-octanoyl-L-lysine. Octanoyl-[acp] + Lipoyl-carrier protein E2 <=> [Lipoyl-carrier protein E2]-N6-octanoyl-L-lysine + Acyl-carrier protein (R12427, EC 2.3.1.181). Catalysed by lipoyl(octanoyl) transferase: lipB (BSY18_420).
Step 2: [Lipoyl-carrier protein E2]-N6-octanoyl-L-lysine => Enzyme N6-(dihydrolipoyl)lysine. [Lipoyl-carrier protein E2]-N6-octanoyl-L-lysine + [Fe-S] cluster scaffold protein carrying a [4Fe-4S]2+ cluster + 2 S-Adenosyl-L-methionine + 2 Reduced [2Fe-2S] ferredoxin + 8 H+ <=> Enzyme N6-(dihydrolipoyl)lysine + [Fe-S] cluster scaffold protein + 2 Hydrogen sulfide + 4 Fe2+ + 2 L-Methionine + 2 5'-Deoxyadenosine + 2 Oxidized [2Fe-2S] ferredoxin (R12423, EC 2.8.1.8). Catalysed by lipoyl synthase: lipA (BSY18_1082).
Step 3: From the substrate of step 1: Octanoyl-[acp] => [Glycine cleavage system H]-N6-octanoyl-L-lysine. Octanoyl-[acp] + Glycine cleavage system H <=> [Glycine cleavage system H]-N6-octanoyl-L-lysine + Acyl-carrier protein (R12428, EC 2.3.1.181). Catalysed by lipoyl(octanoyl) transferase: lipB.
Step 4: [Glycine cleavage system H]-N6-octanoyl-L-lysine => Dihydrolipoylprotein. [Glycine cleavage system H]-N6-octanoyl-L-lysine + [Fe-S] cluster scaffold protein carrying a [4Fe-4S]2+ cluster + 2 S-Adenosyl-L-methionine + 2 Reduced [2Fe-2S] ferredoxin + 8 H+ <=> Dihydrolipoylprotein + [Fe-S] cluster scaffold protein + 2 Hydrogen sulfide + 4 Fe2+ + 2 L-Methionine + 2 5'-Deoxyadenosine + 2 Oxidized [2Fe-2S] ferredoxin (R12424, EC 2.8.1.8). Catalysed by lipoyl synthase: lipA.

Glycine cleavage system (module M00621, complete in this genome):
Step 1: Glycine + Lipoylprotein <=> [Protein]-S8-aminomethyldihydrolipoyllysine + CO2 (R03425, EC 1.4.4.2). Catalysed by glycine cleavage system P protein (glycine dehydrogenase) subunit 1: BSY18_1493; glycine cleavage system P protein (glycine dehydrogenase) subunit 2: BSY18_1492.
Step 2: [Protein]-S8-aminomethyldihydrolipoyllysine + Tetrahydrofolate <=> Dihydrolipoylprotein + 5,10-Methylenetetrahydrofolate + Ammonia (R04125, EC 2.1.2.10). Catalysed by glycine cleavage system T protein (aminomethyltransferase): gcvT (BSY18_1495).
Step 3: Dihydrolipoylprotein <=> Lipoylprotein. Dihydrolipoylprotein + NAD+ <=> Lipoylprotein + NADH + H+ (R03815, EC 1.8.1.4). Catalysed by dihydrolipoyl dehydrogenase: lpdA, BSY18_148.
Step 4: From the substrate of step 2: Glycine + Tetrahydrofolate => Ammonia + 5,10-Methylenetetrahydrofolate. Glycine + Tetrahydrofolate + NAD+ <=> 5,10-Methylenetetrahydrofolate + Ammonia + CO2 + NADH + H+ (R01221, EC 1.4.1.27). Catalysed by glycine cleavage system P protein (glycine dehydrogenase) subunit 1: BSY18_1493; glycine cleavage system P protein (glycine dehydrogenase) subunit 2: BSY18_1492; dihydrolipoyl dehydrogenase: lpdA, BSY18_148; glycine cleavage system T protein (aminomethyltransferase): gcvT; glycine cleavage system H protein: gcvH (BSY18_1494).

Further reactions:
* Links Enzyme N6-(dihydrolipoyl)lysine + 2-Methylpropanoyl-CoA and [Dihydrolipoyllysine-residue (2-methylpropanoyl)transferase] S-(2-methylpropanoyl)dihydrolipoyllysine. 2-Methylpropanoyl-CoA + Enzyme N6-(dihydrolipoyl)lysine <=> CoA + [Dihydrolipoyllysine-residue (2-methylpropanoyl)transferase] S-(2-methylpropanoyl)dihydrolipoyllysine (R02662, EC 2.3.1.168). Catalysed by 2-oxoisovalerate dehydrogenase E2 component (dihydrolipoyl transacylase): BSY18_847.
* Links Enzyme N6-(dihydrolipoyl)lysine + (S)-2-Methylbutanoyl-CoA and [Dihydrolipoyllysine-residue (2-methylpropanoyl)transferase] S-(2-methylbutanoyl)dihydrolipoyllysine. (S)-2-Methylbutanoyl-CoA + Enzyme N6-(dihydrolipoyl)lysine <=> CoA + [Dihydrolipoyllysine-residue (2-methylpropanoyl)transferase] S-(2-methylbutanoyl)dihydrolipoyllysine (R03174, EC 2.3.1.168). Catalysed by 2-oxoisovalerate dehydrogenase E2 component (dihydrolipoyl transacylase): BSY18_847.
* Links Enzyme N6-(dihydrolipoyl)lysine + 3-Methylbutanoyl-CoA and [Dihydrolipoyllysine-residue (2-methylpropanoyl)transferase] S-(3-methylbutanoyl)dihydrolipoyllysine. 3-Methylbutanoyl-CoA + Enzyme N6-(dihydrolipoyl)lysine <=> CoA + [Dihydrolipoyllysine-residue (2-methylpropanoyl)transferase] S-(3-methylbutanoyl)dihydrolipoyllysine (R04097, EC 2.3.1.168). Catalysed by 2-oxoisovalerate dehydrogenase E2 component (dihydrolipoyl transacylase): BSY18_847.
* 2-Oxoglutarate + Thiamin diphosphate => 3-Carboxy-1-hydroxypropyl-ThPP. 2-Oxoglutarate + Thiamin diphosphate <=> 3-Carboxy-1-hydroxypropyl-ThPP + CO2 (R00621, EC 1.2.4.2). Catalysed by 2-oxoglutarate dehydrogenase E1 component: sucA (BSY18_1630).
* 3-Carboxy-1-hydroxypropyl-ThPP + Enzyme N6-(lipoyl)lysine <=> [Dihydrolipoyllysine-residue succinyltransferase] S-succinyldihydrolipoyllysine + Thiamin diphosphate (R03316, EC 1.2.4.2). Catalysed by 2-oxoglutarate dehydrogenase E1 component: sucA.
* Links Thiamin diphosphate + 3-Methyl-2-oxobutanoic acid and 2-Methyl-1-hydroxypropyl-ThPP. 3-Methyl-2-oxobutanoic acid + Thiamin diphosphate <=> 2-Methyl-1-hydroxypropyl-ThPP + CO2 (R07599, EC 1.2.4.4). Catalysed by 2-oxoisovalerate dehydrogenase E1 component subunit alpha: BSY18_845; 2-oxoisovalerate dehydrogenase E1 component subunit beta: BSY18_846.
* Links 2-Methyl-1-hydroxypropyl-ThPP + Enzyme N6-(lipoyl)lysine and Thiamin diphosphate + [Dihydrolipoyllysine-residue (2-methylpropanoyl)transferase] S-(2-methylpropanoyl)dihydrolipoyllysine. 2-Methyl-1-hydroxypropyl-ThPP + Enzyme N6-(lipoyl)lysine <=> [Dihydrolipoyllysine-residue (2-methylpropanoyl)transferase] S-(2-methylpropanoyl)dihydrolipoyllysine + Thiamin diphosphate (R07600, EC 1.2.4.4). Catalysed by 2-oxoisovalerate dehydrogenase E1 component subunit alpha: BSY18_845; 2-oxoisovalerate dehydrogenase E1 component subunit beta: BSY18_846.
* Links Thiamin diphosphate + 4-Methyl-2-oxopentanoate and 3-Methyl-1-hydroxybutyl-ThPP. 4-Methyl-2-oxopentanoate + Thiamin diphosphate <=> 3-Methyl-1-hydroxybutyl-ThPP + CO2 (R07601, EC 1.2.4.4). Catalysed by 2-oxoisovalerate dehydrogenase E1 component subunit alpha: BSY18_845; 2-oxoisovalerate dehydrogenase E1 component subunit beta: BSY18_846.
* Links 3-Methyl-1-hydroxybutyl-ThPP + Enzyme N6-(lipoyl)lysine and Thiamin diphosphate + [Dihydrolipoyllysine-residue (2-methylpropanoyl)transferase] S-(3-methylbutanoyl)dihydrolipoyllysine. 3-Methyl-1-hydroxybutyl-ThPP + Enzyme N6-(lipoyl)lysine <=> [Dihydrolipoyllysine-residue (2-methylpropanoyl)transferase] S-(3-methylbutanoyl)dihydrolipoyllysine + Thiamin diphosphate (R07602, EC 1.2.4.4). Catalysed by 2-oxoisovalerate dehydrogenase E1 component subunit alpha: BSY18_845; 2-oxoisovalerate dehydrogenase E1 component subunit beta: BSY18_846.
* Links Thiamin diphosphate + (S)-3-Methyl-2-oxopentanoic acid and 2-Methyl-1-hydroxybutyl-ThPP. (S)-3-Methyl-2-oxopentanoic acid + Thiamin diphosphate <=> 2-Methyl-1-hydroxybutyl-ThPP + CO2 (R07603, EC 1.2.4.4). Catalysed by 2-oxoisovalerate dehydrogenase E1 component subunit alpha: BSY18_845; 2-oxoisovalerate dehydrogenase E1 component subunit beta: BSY18_846.
* Links 2-Methyl-1-hydroxybutyl-ThPP + Enzyme N6-(lipoyl)lysine and Thiamin diphosphate + [Dihydrolipoyllysine-residue (2-methylpropanoyl)transferase] S-(2-methylbutanoyl)dihydrolipoyllysine. 2-Methyl-1-hydroxybutyl-ThPP + Enzyme N6-(lipoyl)lysine <=> [Dihydrolipoyllysine-residue (2-methylpropanoyl)transferase] S-(2-methylbutanoyl)dihydrolipoyllysine + Thiamin diphosphate (R07604, EC 1.2.4.4). Catalysed by 2-oxoisovalerate dehydrogenase E1 component subunit alpha: BSY18_845; 2-oxoisovalerate dehydrogenase E1 component subunit beta: BSY18_846.
* [Dihydrolipoyllysine-residue succinyltransferase] S-glutaryldihydrolipoyllysine => Enzyme N6-(dihydrolipoyl)lysine + Glutaryl-CoA. Glutaryl-CoA + Enzyme N6-(dihydrolipoyl)lysine <=> CoA + [Dihydrolipoyllysine-residue succinyltransferase] S-glutaryldihydrolipoyllysine (R02571, EC 2.3.1.61). Catalysed by 2-oxoglutarate dehydrogenase E2 component (dihydrolipoamide succinyltransferase): sucB (BSY18_1631).
* [Dihydrolipoyllysine-residue succinyltransferase] S-succinyldihydrolipoyllysine => Succinyl-CoA + Enzyme N6-(dihydrolipoyl)lysine. Succinyl-CoA + Enzyme N6-(dihydrolipoyl)lysine <=> CoA + [Dihydrolipoyllysine-residue succinyltransferase] S-succinyldihydrolipoyllysine (R02570, EC 2.3.1.61). Catalysed by 2-oxoglutarate dehydrogenase E2 component (dihydrolipoamide succinyltransferase): sucB.

Modules complete in this genome:
* Glycine cleavage system (M00621)
* Pyruvate oxidation, pyruvate => acetyl-CoA (M00307)
* Lipoic acid biosynthesis, plants and bacteria, octanoyl-ACP => dihydrolipoyl-E2/H (M00881)
